A KEGG organism pathway
Organism: Blattabacterium punctulatus (Prokaryotes > Bacteria > Bacteroidota > Blattabacterium)
Genes are placed on KEGG's reference pathway by orthology. The organism may not use every step.
Only part of this genome's gene assignments is listed here.

## Reactions
trans,trans-Farnesyl diphosphate => all-trans-Octaprenyl diphosphate. trans,trans-Farnesyl diphosphate + 5 Isopentenyl diphosphate <=> all-trans-Octaprenyl diphosphate + 5 Diphosphate (R09248, EC 2.5.1.90). Catalysed by octaprenyl-diphosphate synthase: DM780_01445.

The pathway described above: Terpenoid backbone biosynthesis - Blattabacterium punctulatus
KEGG pathway bpun00900
Class: Metabolism > Metabolism of terpenoids and polyketides

Terpenoids, also known as isoprenoids, are a large class of natural products consisting of isoprene (C5) units. There are two biosynthetic pathways, the mevalonate pathway and the non-mevalonate pathway or the MEP/DOXP pathway, for the terpenoid building blocks: isopentenyl diphosphate (IPP) and dimethylallyl diphosphate (DMAPP). The action of prenyltransferases then generates higher-order building blocks: geranyl diphosphate (GPP), farsenyl diphosphate (FPP), and geranylgeranyl diphosphate (GGPP), which are the precursors of monoterpenoids (C10), sesquiterpenoids (C15), and diterpenoids (C20), respectively. Condensation of these building blocks gives rise to the precursors of sterols (C30) and carotenoids (C40). The MEP/DOXP pathway is absent in higher animals and fungi, but in green plants the MEP/DOXP and mevalonate pathways co-exist in separate cellular compartments. The MEP/DOXP pathway, operating in the plastids, is responsible for the formation of essential oil monoterpenes and linalyl acetate, some sesquiterpenes, diterpenes, and carotenoids and phytol. The mevalonate pathway, operating in the cytosol, gives rise to triterpenes, sterols, and most sesquiterpenes.
